# Cell cycle organisation > organelle division > plastid division > thylakoid integrity regulatory factor (FZL)

Organism: Physcomitrium patens
Source: MapMan bin assignment (PLAZA 5.0)

Genes assigned to this bin (2):
- LOC112280213 (putative transmembrane GTPase FZO-like, chloroplastic)
- LOC112287710 (putative transmembrane GTPase FZO-like, chloroplastic)

Identifier: 13.6.1.7
Parent bin: Cell cycle organisation > organelle division > plastid division
